Pathway: Starch and sucrose metabolism - Paenibacillus lentus
KEGG pathway plen00500
Organism: Paenibacillus lentus (Prokaryotes > Bacteria > Bacilli > Paenibacillus)
Projected from a reference pathway through KEGG orthologs, so not all of it need apply to this organism.
Class: Metabolism > Carbohydrate metabolism

Glycogen biosynthesis, glucose-1P => glycogen/starch (module M00854, complete in this genome)
1. D-Glucose 1-phosphate => UDP-glucose. UTP + D-Glucose 1-phosphate <=> Diphosphate + UDP-glucose (R00289, EC 2.7.7.9). Catalysed by UTP--glucose-1-phosphate uridylyltransferase: galU (EIM92_06890).
2. UDP-glucose => Amylose. Reaction R00292. No gene is listed for this step.
3. From the substrate of step 1: D-Glucose 1-phosphate => ADP-glucose. ATP + D-Glucose 1-phosphate <=> Diphosphate + ADP-glucose (R00948, EC 2.7.7.27). Catalysed by glucose-1-phosphate adenylyltransferase: EIM92_15655.
4. ADP-glucose => Amylose. ADP-glucose + Amylose <=> ADP + Amylose (R02421, EC 2.4.1.21). Catalysed by starch synthase: glgA (EIM92_15665).
5. Amylose <=> Starch (R02110, EC 2.4.1.18). Catalysed by 1,4-alpha-glucan branching enzyme: glgB (EIM92_15660).

Glycogen degradation, glycogen => glucose-6P (module M00855, partly present)
1. Starch => D-Glucose 1-phosphate. Starch + Orthophosphate <=> Amylose + D-Glucose 1-phosphate (R02111, EC 2.4.1.1). Catalysed by glycogen phosphorylase: EIM92_13555; pullulanase: pulA (EIM92_01755), pulA (EIM92_01725).
2. D-Glucose 1-phosphate <=> D-Glucose 6-phosphate (R08639, EC 5.4.2.2). Catalysed by phosphoglucomutase: EIM92_06445.

Further reactions
D-Glucose => D-Glucose 6-phosphate. ATP + D-Glucose <=> ADP + D-Glucose 6-phosphate (R00299, EC 2.7.1.2). Catalysed by glucokinase: EIM92_12840, EIM92_03795.
alpha,alpha-Trehalose => D-Glucose + beta-D-Glucose 1-phosphate. alpha,alpha-Trehalose + Orthophosphate <=> D-Glucose + beta-D-Glucose 1-phosphate (R02727, EC 2.4.1.64). Catalysed by alpha,alpha-trehalose phosphorylase: pgmB (EIM92_21565).
beta-D-Glucose 1-phosphate <=> D-Glucose 6-phosphate (R11310, EC 5.4.2.6). Catalysed by beta-phosphoglucomutase: pgmB (EIM92_01740), pgmB.
D-Glucose 6-phosphate <=> D-Fructose 6-phosphate (R00771, EC 5.3.1.9). Catalysed by glucose-6-phosphate isomerase: EIM92_20700.
alpha,alpha'-Trehalose 6-phosphate => D-Glucose + D-Glucose 6-phosphate. H2O + alpha,alpha'-Trehalose 6-phosphate <=> D-Glucose + D-Glucose 6-phosphate (R00837, EC 3.2.1.93). Catalysed by trehalose-6-phosphate hydrolase: treC (EIM92_16660).
alpha,alpha-Trehalose => alpha,alpha'-Trehalose 6-phosphate. alpha,alpha-Trehalose + Protein N(pi)-phospho-L-histidine <=> alpha,alpha'-Trehalose 6-phosphate + Protein histidine (R02780, EC 2.7.1.201). Catalysed by trehalose PTS system EIIBC or EIIBCA component: treB (EIM92_16655).
Cellulose => Cellobiose. Cellulose + H2O <=> Cellulose + Cellobiose (R02886, EC 3.2.1.91). Catalysed by cellulose 1,4-beta-cellobiosidase: EIM92_10155.
Cellobiose => D-Glucose. Cellobiose + H2O <=> 2 D-Glucose (R00306, EC 3.2.1.21). Catalysed by beta-glucosidase: EIM92_02565, EIM92_22775, EIM92_22790, EIM92_22795, EIM92_11750, EIM92_03030; beta-glucosidase: EIM92_09125.
Cellobiose => D-Glucose 1-phosphate + D-Glucose. Cellobiose + Orthophosphate <=> D-Glucose 1-phosphate + D-Glucose (R00952, EC 2.4.1.20). Catalysed by cellobiose phosphorylase: EIM92_18260, EIM92_20040, EIM92_07680.
6-Phospho-beta-D-glucosyl-(1,4)-D-glucose => D-Glucose 6-phosphate + D-Glucose. 6-Phospho-beta-D-glucosyl-(1,4)-D-glucose + H2O <=> D-Glucose + D-Glucose 6-phosphate (R00839, EC 3.2.1.86). Catalysed by 6-phospho-beta-glucosidase: EIM92_09855; 6-phospho-beta-glucosidase: EIM92_19710, EIM92_18785, EIM92_16630.
Cellulose => Cellodextrin. Cellulose + H2O <=> Cellulose + Cellodextrin (R11307, EC 3.2.1.4). Catalysed by endoglucanase: EIM92_05290, EIM92_01030, EIM92_17105.
Cellodextrin => Cellobiose + D-Glucose. Cellodextrin + (n-2) H2O <=> (n-2) D-Glucose + Cellobiose (R02887, EC 3.2.1.21). Catalysed by beta-glucosidase: EIM92_02565, EIM92_22775, EIM92_22790, EIM92_22795, EIM92_11750, EIM92_03030; beta-glucosidase: EIM92_09125.
Cellodextrin <=> Cellobiose (R11308, EC 3.2.1.4, 3.2.1.91). Catalysed by endoglucanase: EIM92_05290, EIM92_01030, EIM92_17105; cellulose 1,4-beta-cellobiosidase: EIM92_10155.
Starch <=> Dextrin + Maltose (R02112, EC 3.2.1.1, 3.2.1.133). Catalysed by alpha-amylase: EIM92_23385; cyclomaltodextrinase / maltogenic alpha-amylase / neopullulanase: EIM92_01720, EIM92_15670.
Maltose => D-Glucose. Maltose + H2O <=> 2 D-Glucose (R00028, EC 3.2.1.20). Catalysed by alpha-glucosidase: EIM92_07845.
Maltose => D-Glucose + beta-D-Glucose 1-phosphate. Maltose + Orthophosphate <=> D-Glucose + beta-D-Glucose 1-phosphate (R01555, EC 2.4.1.8). Catalysed by maltose phosphorylase: EIM92_01745.
Dextrin => D-Glucose. Dextrin + H2O <=> D-Glucose + Dextrin (R01791, EC 3.2.1.10). Catalysed by oligo-1,6-glucosidase: EIM92_17055.
Cyclomaltodextrin => Maltodextrin. Cyclomaltodextrin + H2O <=> Maltodextrin (R03122, EC 3.2.1.54). Catalysed by cyclomaltodextrinase / maltogenic alpha-amylase / neopullulanase: EIM92_01720, EIM92_15670.
Maltodextrin => Maltose. Maltodextrin + H2O <=> Maltose (R11262, EC 3.2.1.1, 3.2.1.133). Catalysed by alpha-amylase: EIM92_23385; cyclomaltodextrinase / maltogenic alpha-amylase / neopullulanase: EIM92_01720, EIM92_15670.
Sucrose => D-Glucose + D-Fructose. Sucrose + H2O <=> D-Fructose + D-Glucose (R00801, EC 3.2.1.10, 3.2.1.20, 3.2.1.26). Catalysed by oligo-1,6-glucosidase: EIM92_17055; alpha-glucosidase: EIM92_07845; beta-fructofuranosidase: EIM92_02910, EIM92_16015, EIM92_03300, EIM92_05730.
D-Fructose => D-Fructose 6-phosphate. ATP + D-Fructose <=> ADP + D-Fructose 6-phosphate (R00760, EC 2.7.1.4). Catalysed by fructokinase: EIM92_02905, EIM92_16020, EIM92_03320.
Sucrose => Sucrose 6-phosphate. Sucrose + Protein N(pi)-phospho-L-histidine <=> Sucrose 6-phosphate + Protein histidine (R00811, EC 2.7.1.211). Catalysed by sucrose PTS system EIIBCA or EIIBC component: EIM92_16025.
Sucrose 6-phosphate => D-Fructose + D-Glucose 6-phosphate. Sucrose 6-phosphate + H2O <=> D-Fructose + D-Glucose 6-phosphate (R03921, EC 3.2.1.26). Catalysed by beta-fructofuranosidase: EIM92_02910, EIM92_16015, EIM92_03300, EIM92_05730.
Isomaltose => D-Glucose. Isomaltose + H2O <=> alpha-D-Glucose + D-Glucose (R01718, EC 3.2.1.10). Catalysed by oligo-1,6-glucosidase: EIM92_17055.
1,3-beta-D-Glucan => D-Glucose. 1,3-beta-D-Glucan + H2O <=> D-Glucose + 1,3-beta-D-Glucan (R00308, EC 3.2.1.58). Catalysed by glucan 1,3-beta-glucosidase: EIM92_16495.
beta-D-Glucoside => D-Glucose. beta-D-Glucoside + H2O <=> D-Glucose + ROH (R03527, EC 3.2.1.21). Catalysed by beta-glucosidase: EIM92_02565, EIM92_22775, EIM92_22790, EIM92_22795, EIM92_11750, EIM92_03030; beta-glucosidase: EIM92_09125.

Modules complete in this genome
Glycogen biosynthesis, glucose-1P => glycogen/starch (M00854)
